# Homologous recombination - Paraglaciecola sp. T6c
KEGG pathway pat03440
Organism: Paraglaciecola sp. T6c (Prokaryotes > Bacteria > other Gammaproteobacteria > Paraglaciecola)
Derived from the reference map by orthology, which does not show that the pathway is active here.
Class: Genetic Information Processing > Replication and repair

Homologous recombination (HR) is essential for the accurate repair of DNA double-strand breaks (DSBs), potentially lethal lesions. HR takes place in the late S-G2 phase of the cell cycle and involves the generation of a single-stranded region of DNA, followed by strand invasion, formation of a Holliday junction, DNA synthesis using the intact strand as a template, branch migration and resolution. It is investigated that RecA/Rad51 family proteins play a central role. The breast cancer susceptibility protein Brca2 and the RecQ helicase BLM (Bloom syndrome mutated) are tumor suppressors that maintain genome integrity, at least in part, through HR.

## Genes
  Patl_3712: exonuclease RecJ [K07462; EC 3.1.-.-]
  Patl_0148: single-strand binding protein [K03111]
  Patl_0003: DNA replication and repair protein RecF [K03629]
  Patl_3710: DNA replication and repair protein RecO [K03584]
  Patl_2895: recombination protein RecR [K06187]
  Patl_3259: recA protein [K03553]
  Patl_0015: DNA polymerase I [K02335; EC 2.7.7.7]
  Patl_2945: Holliday junction DNA helicase subunit RuvA [K03550]
  Patl_2944: Holliday junction DNA helicase RuvB [K03551; EC 5.6.2.4]
  Patl_2946: crossover junction endodeoxyribonuclease RuvC [K01159; EC 3.1.21.10]
  Patl_0353: ATP-dependent DNA helicase RecG [K03655; EC 5.6.2.4]
  Patl_1757: DNA helicase/exodeoxyribonuclease V, beta subunit [K03582; EC 3.1.11.5]
  Patl_1756: DNA helicase/exodeoxyribonuclease V, gamma subunit [K03583; EC 3.1.11.5]
  Patl_1758: DNA helicase/exodeoxyribonuclease V, alpha subunit [K03581; EC 3.1.11.5]
  Patl_1264: DNA polymerase III, alpha subunit [K02337; EC 2.7.7.7]
  Patl_0002: DNA polymerase III, beta subunit [K02338; EC 2.7.7.7]
  Patl_2897: DNA polymerase III, tau subunit / DNA polymerase III, gamma subunit [K02343; EC 2.7.7.7]
  Patl_1564: DNA polymerase III, delta subunit [K02340; EC 2.7.7.7]
  Patl_2116: DNA-directed DNA polymerase [K02341; EC 2.7.7.7]
  Patl_0529: Exonuclease, RNase T and DNA polymerase III [K02342; EC 2.7.7.7]
  Patl_2348: DNA polymerase III, epsilon subunit [K02342; EC 2.7.7.7]
  Patl_2364: DNA polymerase III, epsilon subunit [K02342; EC 2.7.7.7]
  Patl_2503: Exonuclease, RNase T and DNA polymerase III [K02342; EC 2.7.7.7]
  Patl_3563: DNA polymerase III, chi subunit [K02339; EC 2.7.7.7]
  Patl_4189: primosomal protein N' [K04066; EC 5.6.2.4]
  Patl_4308: hypothetical protein [K02317]
